AGORA2 Coprococcus catus ERR2221258: Alanine and aspartate metabolism
Organism: Coprococcus catus ERR2221258
6 reactions and 9 genes.

1. Alanine Racemase (ALAR), EC 5.1.1.1
   L-alanine <-> D-alanine  (cytosol)
   Genes: ERR2221258.contigs.RAST.CDS.1597

2. D-alanine--D-alanine ligase (EC 6.3.2.4) (ALAALA)
   2 D-alanine + ATP -> ADP + D-Alanyl-D-alanine + H+ + phosphate  (cytosol)

3. Argininosuccinate Synthase (ARGSS), EC 6.3.4.5
   L-aspartate + ATP + L-citrulline -> AMP + N(omega)-(L-Arginino)succinate + H+ + Diphosphate  (cytosol)
   Genes: ERR2221258.contigs.RAST.CDS.2986

4. Argininosuccinate Lyase (ARGSL), EC 4.3.2.1
   N(omega)-(L-Arginino)succinate <-> L-arginine + Fumarate  (cytosol)
   Genes: ERR2221258.contigs.RAST.CDS.3449 or ERR2221258.contigs.RAST.CDS.1078

5. asparagine synthetase (ASNS2), EC 6.3.1.1
   L-aspartate + ATP + Ammonium -> AMP + L-asparagine + H+ + Diphosphate  (cytosol)
   Genes: ERR2221258.contigs.RAST.CDS.1718

6. Aspartate Transaminase (ASPTA), EC 2.6.1.1
   2-Oxoglutarate + L-aspartate <-> L-glutamate + Oxaloacetate  (cytosol)
   Genes: ERR2221258.contigs.RAST.CDS.2288 or ERR2221258.contigs.RAST.CDS.2653 or ERR2221258.contigs.RAST.CDS.504 or ERR2221258.contigs.RAST.CDS.1878